Streptomycin biosynthesis - Sphingobacteriaceae bacterium GW460-11-11-14-LB5
KEGG pathway sbx00521
Organism: Sphingobacteriaceae bacterium GW460-11-11-14-LB5 (Prokaryotes > Bacteria > Bacteroidota > unclassified Sphingobacteriaceae)
Derived from the reference map by orthology, which does not show that the pathway is active here.
Class: Metabolism > Biosynthesis of other secondary metabolites

## dTDP-L-Rha biosynthesis, Glc-1P => dTDP-L-Rha (module M00793, complete in this genome)
(1) D-Glucose 1-phosphate => dTDP-glucose. dTTP + D-Glucose 1-phosphate <=> Diphosphate + dTDP-glucose (R02328, EC 2.7.7.24). Catalysed by glucose-1-phosphate thymidylyltransferase: CA265_19325.
(2) dTDP-glucose => dTDP-4-oxo-6-deoxy-D-glucose. dTDP-glucose <=> dTDP-4-oxo-6-deoxy-D-glucose + H2O (R06513, EC 4.2.1.46). Catalysed by dTDP-glucose 4,6-dehydratase: CA265_25425, CA265_19340.
(3) dTDP-4-oxo-6-deoxy-D-glucose <=> dTDP-4-dehydro-beta-L-rhamnose (R06514, EC 5.1.3.13). Catalysed by dTDP-4-dehydrorhamnose 3,5-epimerase: CA265_19335.
(4) dTDP-4-dehydro-beta-L-rhamnose => dTDP-L-rhamnose. dTDP-L-rhamnose + NADP+ <=> dTDP-4-dehydro-beta-L-rhamnose + NADPH + H+ (R02777, EC 1.1.1.133). Catalysed by dTDP-4-dehydrorhamnose reductase: CA265_15765, CA265_19330.

## Further reactions
- D-Glucose 1-phosphate <=> D-Glucose 6-phosphate (R08639, EC 5.4.2.2). Catalysed by phosphoglucomutase: CA265_09665.
- D-Glucose 6-phosphate <=> 1D-myo-Inositol 3-phosphate (R07324, EC 5.5.1.4). Catalysed by myo-inositol-1-phosphate synthase: CA265_13565.
- 1D-myo-Inositol 3-phosphate => myo-Inositol. 1D-myo-Inositol 3-phosphate + H2O <=> myo-Inositol + Orthophosphate (R01187, EC 3.1.3.25). Catalysed by myo-inositol-1(or 4)-monophosphatase: CA265_06215.
- myo-Inositol => 2,4,6/3,5-Pentahydroxycyclohexanone. myo-Inositol + NAD+ <=> 2,4,6/3,5-Pentahydroxycyclohexanone + NADH + H+ (R01183, EC 1.1.1.18). Catalysed by myo-inositol 2-dehydrogenase / D-chiro-inositol 1-dehydrogenase: CA265_14035.
- D-Glucose => D-Glucose 6-phosphate. ATP + D-Glucose <=> ADP + D-Glucose 6-phosphate (R00299, EC 2.7.1.2). Catalysed by glucokinase: CA265_11305.

## Modules complete in this genome
- dTDP-L-Rha biosynthesis, Glc-1P => dTDP-L-Rha (M00793)
